UDP-alpha-D-xylose biosynthesis in Chelonoidis abingdonii

Class: Nucleotide-sugar biosynthesis. Proteins placed by automatic annotation (unreviewed entries).

Sub-pathway: UDP-alpha-D-xylose from UDP-alpha-D-glucuronate
Step 1 of 1: UDP-glucuronate decarboxylase (EC 4.1.1.35). Genes: UXS1 (A0A8C0J7G4)
  UDP-alpha-D-glucuronate + H(+) = UDP-alpha-D-xylose + CO2 [RHEA:23916]
